Gluconeogenesis in Labilibaculum filiforme

Class: Carbohydrate biosynthesis. Proteins placed by automatic annotation (unreviewed entries).

Member: fructose-bisphosphatase (EC 3.1.3.11). Genes: fbp (BZG02_16300, A0A2N3HTI8)
  beta-D-fructose 1,6-bisphosphate + H2O = beta-D-fructose 6-phosphate + phosphate [RHEA:11064]
Member: glucose-6-phosphate isomerase (EC 5.3.1.9). Genes: pgi (BZG02_02310, A0A2N3I6B4)
  alpha-D-glucose 6-phosphate = beta-D-fructose 6-phosphate [RHEA:11816]
Member: triose-phosphate isomerase (EC 5.3.1.1). Genes: tpiA (BZG02_05790, A0A2N3I220)
  D-glyceraldehyde 3-phosphate = dihydroxyacetone phosphate [RHEA:18585]
Member: phosphoenolpyruvate carboxykinase (ATP) (EC 4.1.1.49). Genes: pckA (BZG02_13155, A0A2N3HW35)
  oxaloacetate + ATP = phosphoenolpyruvate + ADP + CO2 [RHEA:18617]
